Urate degradation in Aestuariispira insulae

Class: Purine metabolism. Proteins placed by automatic annotation (unreviewed entries).

Sub-pathway: (S)-allantoin from urate
Step 3 of 3: 2-oxo-4-hydroxy-4-carboxy-5-ureidoimidazoline decarboxylase (EC 4.1.1.97). Genes: DFP90_101662 (A0A3D9HWH8)
  5-hydroxy-2-oxo-4-ureido-2,5-dihydro-1H-imidazole-5-carboxylate + H(+) = (S)-allantoin + CO2 [RHEA:26301]
